A KEGG organism pathway
Organism: Azospira inquinata (Prokaryotes > Bacteria > Betaproteobacteria > Azospira)
The steps and any description are KEGG's general ones. This genome's genes are matched to them by orthology.
Only part of this genome's gene assignments is listed here.

## Genes
petA (Azoinq_00635): ubiquinol-cytochrome c reductase iron-sulfur subunit [K00411; EC 7.1.1.8]
petA (Azoinq_02455): ubiquinol-cytochrome c reductase iron-sulfur subunit [K00411; EC 7.1.1.8]
Azoinq_07585: arginase [K01476; EC 3.5.3.1]

This pathway is Efferocytosis - Azospira inquinata.
KEGG pathway aiq04148
Class: Cellular Processes > Transport and catabolism
